A KEGG organism pathway
Organism: Mugil cephalus (flathead mullet) (Eukaryotes > Animals > Fishes > other Teleostei)
Projected from a reference pathway through KEGG orthologs, so not all of it need apply to this organism.

Reaction sequence 1:
1) Uracil <=> 5,6-Dihydrouracil. 5,6-Dihydrouracil + NADP+ <=> Uracil + NADPH + H+ (R00978, EC 1.3.1.2). Catalysed by dihydropyrimidine dehydrogenase (NADP+): dpydb (125010506).
2) 5,6-Dihydrouracil <=> 3-Ureidopropionate. 5,6-Dihydrouracil + H2O <=> 3-Ureidopropionate (R02269, EC 3.5.2.2). Catalysed by dihydropyrimidinase: dpys (125016808).
3) 3-Ureidopropionate => beta-Alanine. 3-Ureidopropionate + H2O <=> beta-Alanine + CO2 + Ammonia (R00905, EC 3.5.1.6). Catalysed by beta-ureidopropionase: upb1 (125012507).
4) New starting compound: Thymine <=> (R)-5,6-Dihydrothymine. (R)-5,6-Dihydrothymine + NADP+ <=> Thymine + NADPH + H+ (R01415, EC 1.3.1.2). Catalysed by dihydropyrimidine dehydrogenase (NADP+): dpydb.
5) (R)-5,6-Dihydrothymine <=> (R)-3-Ureidoisobutyrate. (R)-5,6-Dihydrothymine + H2O <=> (R)-3-Ureidoisobutyrate (R03055, EC 3.5.2.2). Catalysed by dihydropyrimidinase: dpys.
6) (R)-3-Ureidoisobutyrate => (R)-3-Amino-2-methylpropanoate. (R)-3-Ureidoisobutyrate + H2O <=> (R)-3-Amino-2-methylpropanoate + CO2 + Ammonia (R04666, EC 3.5.1.6). Catalysed by beta-ureidopropionase: upb1.

Reaction sequence 2:
1) UDP => dUDP. dUDP + Thioredoxin disulfide + H2O <=> Thioredoxin + UDP (R02018, EC 1.17.4.1). Catalysed by ribonucleoside-diphosphate reductase subunit M1: 125013515, 125020674; ribonucleoside-diphosphate reductase subunit M2: 124998892, 124998893, rrm2b (125019537).
2) dUDP <=> dUTP. ATP + dUDP <=> ADP + dUTP (R02331, EC 2.7.4.6). Catalysed by nucleoside-diphosphate kinase: 124997669, 124998419, nme3 (124998422), nme6 (124998738), nme7 (125009415), 125022174; adenylate/nucleoside-diphosphate kinase: ak9 (124998987).
3) dUTP => dUMP. dUTP + H2O <=> dUMP + Diphosphate (R02100, EC 3.6.1.23). Catalysed by dUTP diphosphatase: dut (125005081).
4) dUMP => dTMP. dUMP + 5,10-Methylenetetrahydrofolate <=> Dihydrofolate + dTMP (R02101, EC 2.1.1.45). Catalysed by thymidylate synthase: tyms (124995422).
5) dTMP => dTDP. ATP + dTMP <=> ADP + dTDP (R02094, EC 2.7.4.9). Catalysed by dTMP kinase: dtymk (125009451).
6) dTDP <=> dTTP. ATP + dTDP <=> ADP + dTTP (R02093, EC 2.7.4.6). Catalysed by nucleoside-diphosphate kinase: 124997669, 124998419, nme3, nme6, nme7, 125022174; adenylate/nucleoside-diphosphate kinase: ak9.

Reaction sequence 3:
1) UMP <=> UDP. ATP + UMP <=> ADP + UDP (R00158, EC 2.7.4.14). Catalysed by UMP-CMP kinase: cmpk1 (125010542); UMP-CMP kinase 2, mitochondrial: cmpk2 (125023149).
2) UDP <=> UTP. ATP + UDP <=> ADP + UTP (R00156, EC 2.7.4.6). Catalysed by nucleoside-diphosphate kinase: 124997669, 124998419, nme3, nme6, nme7, 125022174; adenylate/nucleoside-diphosphate kinase: ak9.
3) UTP => CTP. ATP + UTP + Ammonia <=> ADP + Orthophosphate + CTP (R00571, EC 6.3.4.2). Catalysed by CTP synthase: 125015877, ctps1a (125020365). Alternatively: ATP + UTP + L-Glutamine + H2O <=> ADP + Orthophosphate + CTP + L-Glutamate (R00573, EC 6.3.4.2). Catalysed by CTP synthase: 125015877, ctps1a.
4) CTP <=> CDP. ATP + CDP <=> ADP + CTP (R00570, EC 2.7.4.6). Catalysed by nucleoside-diphosphate kinase: 124997669, 124998419, nme3, nme6, nme7, 125022174; adenylate/nucleoside-diphosphate kinase: ak9.

Reaction sequence 4:
1) ADP => dADP. dADP + Thioredoxin disulfide + H2O <=> Thioredoxin + ADP (R02017, EC 1.17.4.1). Catalysed by ribonucleoside-diphosphate reductase subunit M1: 125013515, 125020674; ribonucleoside-diphosphate reductase subunit M2: 124998892, 124998893, rrm2b.
2) dADP => dATP. ATP + dADP <=> ADP + dATP (R01137, EC 2.7.4.6). Catalysed by nucleoside-diphosphate kinase: 124997669, 124998419, nme3, nme6, nme7, 125022174; adenylate/nucleoside-diphosphate kinase: ak9.
3) New starting compound: GDP => dGDP. dGDP + Thioredoxin disulfide + H2O <=> GDP + Thioredoxin (R02019, EC 1.17.4.1). Catalysed by ribonucleoside-diphosphate reductase subunit M1: 125013515, 125020674; ribonucleoside-diphosphate reductase subunit M2: 124998892, 124998893, rrm2b.
4) dGDP => dGTP. ATP + dGDP <=> ADP + dGTP (R01857, EC 2.7.4.6). Catalysed by nucleoside-diphosphate kinase: 124997669, 124998419, nme3, nme6, nme7, 125022174; adenylate/nucleoside-diphosphate kinase: ak9.
5) New starting compound: CDP => dCDP. dCDP + Thioredoxin disulfide + H2O <=> Thioredoxin + CDP (R02024, EC 1.17.4.1). Catalysed by ribonucleoside-diphosphate reductase subunit M1: 125013515, 125020674; ribonucleoside-diphosphate reductase subunit M2: 124998892, 124998893, rrm2b.
6) dCDP <=> dCTP. ATP + dCDP <=> ADP + dCTP (R02326, EC 2.7.4.6). Catalysed by nucleoside-diphosphate kinase: 124997669, 124998419, nme3, nme6, nme7, 125022174; adenylate/nucleoside-diphosphate kinase: ak9.
7) New starting compound: UDP => dUDP. Reaction R02018 (125013515, 125020674, 124998892, 124998893, rrm2b), as in step 1 of reaction sequence 2.
8) dUDP <=> dUTP. Reaction R02331 (124997669, 124998419, nme3, nme6, nme7, 125022174, ak9), as in step 2 of reaction sequence 2.

Further reactions:
  (S)-Dihydroorotate <=> Orotate. (S)-Dihydroorotate + Quinone <=> Orotate + Hydroquinone (R01868, EC 1.3.5.2). Catalysed by dihydroorotate dehydrogenase: dhodh (125005973).
  Orotate + 5-Phospho-alpha-D-ribose 1-diphosphate <=> Orotidine 5'-phosphate. Orotidine 5'-phosphate + Diphosphate <=> Orotate + 5-Phospho-alpha-D-ribose 1-diphosphate (R01870, EC 2.4.2.10). Catalysed by uridine monophosphate synthetase: umps (125017554).
  Orotidine 5'-phosphate => UMP. Orotidine 5'-phosphate <=> UMP + CO2 (R00965, EC 4.1.1.23). Catalysed by uridine monophosphate synthetase: umps.
  UMP => Uridine. UMP + H2O <=> Uridine + Orthophosphate (R00963, EC 3.1.3.5). Catalysed by 5'-nucleotidase: nt5c2l1 (124996433), nt5c1bb (124998787), nt5c2b (125003661), 125014658, nt5c2a (125019191), nt5c1aa (125020317), 125021937, 125023235, 125023239, 125023240, 125023241; 5'-nucleotidase: nt5e (124999495), 125023215.
  Uridine => UMP. ATP + Uridine <=> ADP + UMP (R00964, EC 2.7.1.48). Catalysed by uridine kinase: uckl1a (124995416), uck1 (124996402), uck2a (125009006), uck2b (125010534), uckl1b (125013928).
  Uracil <=> Pseudouridine 5'-phosphate. Uracil + D-Ribose 5-phosphate <=> Pseudouridine 5'-phosphate + H2O (R01055, EC 4.2.1.70). Catalysed by pseudouridylate synthase / pseudouridine kinase: zgc:136858 (125015233).
  Uridine => UMP. UTP + Uridine <=> UDP + UMP (R00967). Catalysed by uridine kinase: uckl1a, uck1, uck2a, uck2b, uckl1b.
  Uridine => UMP. GTP + Uridine <=> GDP + UMP (R00968, EC 2.7.1.48). Catalysed by uridine kinase: uckl1a, uck1, uck2a, uck2b, uckl1b.
  Uridine => UMP. ITP + Uridine <=> IDP + UMP (R00970). Catalysed by uridine kinase: uckl1a, uck1, uck2a, uck2b, uckl1b.
  Uridine <=> Uracil. Uridine + Orthophosphate <=> Uracil + alpha-D-Ribose 1-phosphate (R01876, EC 2.4.2.3). Catalysed by uridine phosphorylase: upp1 (125016077), upp2 (125017332).
  Uridine => UMP. dGTP + Uridine <=> dGDP + UMP (R01880). Catalysed by uridine kinase: uckl1a, uck1, uck2a, uck2b, uckl1b.
  Uridine => UMP. dTTP + Uridine <=> dTDP + UMP (R02097). Catalysed by uridine kinase: uckl1a, uck1, uck2a, uck2b, uckl1b.
  Uridine => UMP. dCTP + Uridine <=> dCDP + UMP (R02327). Catalysed by uridine kinase: uckl1a, uck1, uck2a, uck2b, uckl1b.
  Uridine => UMP. dUTP + Uridine <=> dUDP + UMP (R02332). Catalysed by uridine kinase: uckl1a, uck1, uck2a, uck2b, uckl1b.
  UDP => UMP. UDP + H2O <=> UMP + Orthophosphate (R00155, EC 3.6.1.5, 3.6.1.6). Catalysed by apyrase: entpd3 (125016793), entpd1 (125022520); ectonucleoside triphosphate diphosphohydrolase 5/6: 124998976, entpd6 (125018508), entpd5a (125023425); soluble calcium-activated nucleotidase 1: 124997248, cant1b (125003798); ectonucleoside triphosphate diphosphohydrolase 4: entpd4 (125012672).
  dUMP => dUDP. ATP + dUMP <=> ADP + dUDP (R02098, EC 2.7.4.9). Catalysed by dTMP kinase: dtymk.
  dUMP => Deoxyuridine. dUMP + H2O <=> Deoxyuridine + Orthophosphate (R02102, EC 3.1.3.5, 3.1.3.89). Catalysed by 5'-nucleotidase: nt5c2l1, nt5c1bb, nt5c2b, 125014658, nt5c2a, nt5c1aa, 125021937, 125023235, 125023239, 125023240, 125023241; 5'-deoxynucleotidase: hddc2 (124998980); 5'-nucleotidase: nt5e, 125023215.
  Deoxyuridine => dUMP. ATP + Deoxyuridine <=> ADP + dUMP (R02099, EC 2.7.1.21). Catalysed by thymidine kinase: tk1 (125003977), tk2 (125019226).
  Deoxyuridine <=> Uracil. Deoxyuridine + Orthophosphate <=> Uracil + 2-Deoxy-D-ribose 1-phosphate (R02484, EC 2.4.2.3, 2.4.2.4). Catalysed by uridine phosphorylase: upp1, upp2; thymidine phosphorylase: 125000406.
  dTMP => Thymidine. dTMP + H2O <=> Thymidine + Orthophosphate (R01569, EC 3.1.3.5, 3.1.3.89). Catalysed by 5'-nucleotidase: nt5c2l1, nt5c1bb, nt5c2b, 125014658, nt5c2a, nt5c1aa, 125021937, 125023235, 125023239, 125023240, 125023241; 5'-deoxynucleotidase: hddc2; 5'-nucleotidase: nt5e, 125023215.
  Thymidine => dTMP. ATP + Thymidine <=> ADP + dTMP (R01567, EC 2.7.1.21). Catalysed by thymidine kinase: tk1, tk2.
  Thymidine <=> Thymine + 2-Deoxy-D-ribose 1-phosphate. Thymidine + Orthophosphate <=> Thymine + 2-Deoxy-D-ribose 1-phosphate (R01570, EC 2.4.2.4). Catalysed by thymidine phosphorylase: 125000406.
  dTDP => dTMP. dTDP + H2O <=> dTMP + Orthophosphate (R02092, EC 3.6.1.5). Catalysed by apyrase: entpd3, entpd1.
  dTTP => dTDP. dTTP + H2O <=> dTDP + Orthophosphate (R02095, EC 3.6.1.5). Catalysed by apyrase: entpd3, entpd1.
  dTTP => dTMP. dTTP + H2O <=> dTMP + Diphosphate (R11323, EC 3.6.1.9, 3.6.1.-). Catalysed by ectonucleotide pyrophosphatase/phosphodiesterase family member 1/3: enpp1 (124999438), 125019750; putative bifunctional nucleoside triphosphate pyrophosphatase / methyltransferase: asmtl (125017306).
  UTP => UDP. UTP + H2O <=> UDP + Orthophosphate (R00159, EC 3.6.1.5). Catalysed by apyrase: entpd3, entpd1.
  UTP => UMP. UTP + H2O <=> UMP + Diphosphate (R00662, EC 3.6.1.9, 3.6.1.-). Catalysed by ectonucleotide pyrophosphatase/phosphodiesterase family member 1/3: enpp1, 125019750; putative bifunctional nucleoside triphosphate pyrophosphatase / methyltransferase: asmtl.
  CTP => CMP. CTP + H2O <=> CMP + Diphosphate (R00515, EC 3.6.1.9, 3.6.1.-). Catalysed by ectonucleotide pyrophosphatase/phosphodiesterase family member 1/3: enpp1, 125019750; putative bifunctional nucleoside triphosphate pyrophosphatase / methyltransferase: asmtl.
  Cytidine => CMP. ATP + Cytidine <=> ADP + CMP (R00513, EC 2.7.1.48). Catalysed by uridine kinase: uckl1a, uck1, uck2a, uck2b, uckl1b.
  CMP => Cytidine. CMP + H2O <=> Cytidine + Orthophosphate (R00511, EC 3.1.3.5). Catalysed by 5'-nucleotidase: nt5c2l1, nt5c1bb, nt5c2b, 125014658, nt5c2a, nt5c1aa, 125021937, 125023235, 125023239, 125023240, 125023241; 5'-nucleotidase: nt5e, 125023215.
  Cytidine => CMP. UTP + Cytidine <=> UDP + CMP (R00516). Catalysed by uridine kinase: uckl1a, uck1, uck2a, uck2b, uckl1b.
  CMP <=> CDP. ATP + CMP <=> ADP + CDP (R00512, EC 2.7.4.14). Catalysed by UMP-CMP kinase: cmpk1; UMP-CMP kinase 2, mitochondrial: cmpk2.
  CDP => CMP. CDP + H2O <=> CMP + Orthophosphate (R00514, EC 3.6.1.5). Catalysed by apyrase: entpd3, entpd1.
  dCTP => dCMP. dCTP + H2O <=> dCMP + Diphosphate (R01668, EC 3.6.1.12). Catalysed by dCTP diphosphatase: dctpp1 (125003787).
  dCMP => dUMP. dCMP + H2O <=> dUMP + Ammonia (R01663, EC 3.5.4.12). Catalysed by dCMP deaminase: dctd (125003575).
  dCMP => Deoxycytidine. dCMP + H2O <=> Deoxycytidine + Orthophosphate (R01664, EC 3.1.3.5, 3.1.3.89). Catalysed by 5'-nucleotidase: nt5c2l1, nt5c1bb, nt5c2b, 125014658, nt5c2a, nt5c1aa, 125021937, 125023235, 125023239, 125023240, 125023241; 5'-deoxynucleotidase: hddc2; 5'-nucleotidase: nt5e, 125023215.
  Deoxycytidine => dCMP. ATP + Deoxycytidine <=> ADP + dCMP (R01666, EC 2.7.1.74). Catalysed by deoxycitidine/deoxyadenosine/deoxyguanosine kinase: dck (124996505), zgc:110540 (125021395).
  dCMP <=> dCDP. ATP + dCMP <=> ADP + dCDP (R01665, EC 2.7.4.14). Catalysed by UMP-CMP kinase: cmpk1; UMP-CMP kinase 2, mitochondrial: cmpk2.
  2'-Deoxy-5-hydroxymethylcytidine-5'-diphosphate => 2'-Deoxy-5-hydroxymethylcytidine-5'-triphosphate. 2'-Deoxy-5-hydroxymethylcytidine-5'-diphosphate + ATP <=> 2'-Deoxy-5-hydroxymethylcytidine-5'-triphosphate + ADP (R00139, EC 2.7.4.6). Catalysed by nucleoside-diphosphate kinase: 124997669, 124998419, nme3, nme6, nme7, 125022174.
  Deoxycytidine => Deoxyuridine. Deoxycytidine + H2O <=> Deoxyuridine + Ammonia (R02485, EC 3.5.4.5). Catalysed by cytidine deaminase: 125006629, zgc:103586 (125015764).
  Cytidine => CMP. GTP + Cytidine <=> GDP + CMP (R00517, EC 2.7.1.48). Catalysed by uridine kinase: uckl1a, uck1, uck2a, uck2b, uckl1b.
  Cytidine => CMP. dATP + Cytidine <=> dADP + CMP (R01548). Catalysed by uridine kinase: uckl1a, uck1, uck2a, uck2b, uckl1b.
  Cytidine => Uridine. Cytidine + H2O <=> Uridine + Ammonia (R01878, EC 3.5.4.5). Catalysed by cytidine deaminase: 125006629, zgc:103586.
  Cytidine => CMP. dGTP + Cytidine <=> dGDP + CMP (R02091). Catalysed by uridine kinase: uckl1a, uck1, uck2a, uck2b, uckl1b.
  Cytidine => CMP. dCTP + Cytidine <=> dCDP + CMP (R02371). Catalysed by uridine kinase: uckl1a, uck1, uck2a, uck2b, uckl1b.
  Cytidine => CMP. dUTP + Cytidine <=> dUDP + CMP (R02372). Catalysed by uridine kinase: uckl1a, uck1, uck2a, uck2b, uckl1b.
  CTP => CDP. CTP + H2O <=> CDP + Orthophosphate (R00569, EC 3.6.1.5). Catalysed by apyrase: entpd3, entpd1.
  P1,P4-Bis(5'-uridyl) tetraphosphate => UTP. P1,P4-Bis(5'-uridyl) tetraphosphate + H2O <=> UTP + UMP (R00969, EC 3.6.1.17). Catalysed by bis(5'-nucleosidyl)-tetraphosphatase: nudt2 (125006322).
  Pseudouridine => Pseudouridine 5'-phosphate. ATP + Pseudouridine <=> ADP + Pseudouridine 5'-phosphate (R03315, EC 2.7.1.83). Catalysed by pseudouridylate synthase / pseudouridine kinase: zgc:136858.

The pathway described above: Pyrimidine metabolism - Mugil cephalus (flathead mullet)
KEGG pathway mcep00240
Class: Metabolism > Nucleotide metabolism

Modules complete in this genome:
  Pyrimidine degradation, uracil => beta-alanine, thymine => 3-aminoisobutanoate (M00046)
  Pyrimidine ribonucleotide biosynthesis, UMP => UDP/UTP,CDP/CTP (M00052)
  Deoxyribonucleotide biosynthesis, ADP/GDP/CDP/UDP => dATP/dGTP/dCTP/dUTP (M00053)
  Pyrimidine deoxyribonucleotide biosynthesis, UDP => dTTP (M00938)
